One subsystem of KBase model GCF_000219105.1, a genome-scale metabolic model of Corallococcus macrosporus: 5 reactions and 15 genes.
The model file names no subsystems; reactions are grouped by the subsystem or pathway that their identifiers have in BiGG, VMH, KEGG or MetaCyc, so a group may be only a fragment of its pathway.

reaction | equation | compartment | EC | gene rule | PMID
3-Oxopropanoate:NAD+ oxidoreductase (decarboxylating, CoA-acetylating) | NAD + CoA + 3-Oxopropanoate ⇌ NADH + CO2 + Acetyl-CoA | cytosol | 1.2.1.18, 1.2.1.27 | LILAB_RS07995 | -
3-Hydroxypropionyl-CoA hydro-lyase | 3-Hydroxypropanoyl-CoA ⇌ H2O + Acrylyl-CoA | cytosol | 4.2.1.116, 4.2.1.17 | LILAB_RS34665 and LILAB_RS11220 and LILAB_RS10405 and LILAB_RS34865 and LILAB_RS34120 and LILAB_RS13245 and LILAB_RS17625 | -
L-aspartate 1-carboxy-lyase (beta-alanine-forming) | L-Aspartate + H+ → CO2 + beta-Alanine | cytosol | 4.1.1.11, 4.1.1.15 | LILAB_RS12080 | -
3-aminopropanal:NAD+ oxidoreductase | NADH + 2 H+ + beta-Alanine ⇌ H2O + NAD + 3-Aminopropanal | cytosol | 1.2.1.-, 1.2.1.19, 1.2.1.3 | LILAB_RS05585 and LILAB_RS11260 and LILAB_RS14260 and LILAB_RS32570 and LILAB_RS05590 | -
(R)-Pantoate:beta-alanine ligase (AMP-forming) | ATP + beta-Alanine + Pantoate → PPi + AMP + 2 H+ + PAN | cytosol | 6.3.2.1 | LILAB_RS17735 | -

Genes: LILAB_RS07995, LILAB_RS34665, LILAB_RS11220, LILAB_RS10405, LILAB_RS34865, LILAB_RS34120, LILAB_RS13245, LILAB_RS17625, LILAB_RS12080, LILAB_RS05585, LILAB_RS11260, LILAB_RS14260, LILAB_RS32570, LILAB_RS05590, LILAB_RS17735

Subsystem: beta-Alanine metabolism